MapMan bin: Protein biosynthesis > ribosome biogenesis > small ribosomal subunit (SSU) > SSU proteome > component RPS15a
Species: Brachypodium distachyon
Database: MapMan bin assignment (PLAZA 5.0)
Identifier: 17.1.3.1.17
Parent bin: Protein biosynthesis > ribosome biogenesis > small ribosomal subunit (SSU) > SSU proteome

Genes assigned to this bin (3):
- LOC100837176 (40S ribosomal protein S15a-1)
- LOC100841318 (40S ribosomal protein S15a-5)
- LOC100837242 (40S ribosomal protein S15a-1)
